EIF5A hypusination in Pomacea canaliculata

Class: Protein modification. Proteins placed by automatic annotation (unreviewed entries).

Member: deoxyhypusine monooxygenase (EC 1.14.99.29). Genes: C0Q70_16424 (A0A2T7NPR6)
  [eIF5A protein]-deoxyhypusine + AH2 + O2 = [eIF5A protein]-hypusine + A + H2O [RHEA:14101]
